# Or2w1c
Organism: Rattus norvegicus (translated from human by orthology)
Identifier: A0A0G2K2X0

Regulation collected from pathway and interaction resources:
Binding partners, no direction known: App [HINT, InnateDB; PMID 21244100, 21832049]